O-Antigen nucleotide sugar biosynthesis - Legionella pneumophila Corby
KEGG pathway lpc00541
Organism: Legionella pneumophila Corby (Prokaryotes > Bacteria > other Gammaproteobacteria > Legionella)
Projected from a reference pathway through KEGG orthologs, so not all of it need apply to this organism.
Class: Metabolism > Glycan biosynthesis and metabolism

[CMP-KDO biosynthesis, ribulose-5P => CMP-KDO (module M00063, complete in this genome)]
1) D-Ribulose 5-phosphate <=> D-Arabinose 5-phosphate. D-Arabinose 5-phosphate <=> D-Ribulose 5-phosphate (R01530, EC 5.3.1.13). Catalysed by arabinose-5-phosphate isomerase: kdsD (LPC_2455).
2) D-Arabinose 5-phosphate => 3-Deoxy-D-manno-octulosonate 8-phosphate. 3-Deoxy-D-manno-octulosonate 8-phosphate + Orthophosphate <=> Phosphoenolpyruvate + D-Arabinose 5-phosphate + H2O (R03254, EC 2.5.1.55). Catalysed by 2-dehydro-3-deoxyphosphooctonate aldolase (KDO 8-P synthase): kdsA (LPC_0649).
3) 3-Deoxy-D-manno-octulosonate 8-phosphate => 3-Deoxy-D-manno-octulosonate. 3-Deoxy-D-manno-octulosonate 8-phosphate + H2O <=> 3-Deoxy-D-manno-octulosonate + Orthophosphate (R03350, EC 3.1.3.45). Catalysed by 3-deoxy-D-manno-octulosonate 8-phosphate phosphatase (KDO 8-P phosphatase): LPC_2456.
4) 3-Deoxy-D-manno-octulosonate => CMP-3-deoxy-D-manno-octulosonate. CTP + 3-Deoxy-D-manno-octulosonate <=> Diphosphate + CMP-3-deoxy-D-manno-octulosonate (R03351, EC 2.7.7.38). Catalysed by 3-deoxy-manno-octulosonate cytidylyltransferase (CMP-KDO synthetase): kdsB (LPC_1373).

[dTDP-L-Rha biosynthesis, Glc-1P => dTDP-L-Rha (module M00793, complete in this genome)]
1) D-Glucose 1-phosphate => dTDP-glucose. dTTP + D-Glucose 1-phosphate <=> Diphosphate + dTDP-glucose (R02328, EC 2.7.7.24). Catalysed by glucose-1-phosphate thymidylyltransferase: rmlA (LPC_2532).
2) dTDP-glucose => dTDP-4-oxo-6-deoxy-D-glucose. dTDP-glucose <=> dTDP-4-oxo-6-deoxy-D-glucose + H2O (R06513, EC 4.2.1.46). Catalysed by dTDP-glucose 4,6-dehydratase: rmlB (LPC_2534).
3) dTDP-4-oxo-6-deoxy-D-glucose <=> dTDP-4-dehydro-beta-L-rhamnose (R06514, EC 5.1.3.13). Catalysed by dTDP-4-dehydrorhamnose 3,5-epimerase: rmlC (LPC_2536).
4) dTDP-4-dehydro-beta-L-rhamnose => dTDP-L-rhamnose. dTDP-L-rhamnose + NADP+ <=> dTDP-4-dehydro-beta-L-rhamnose + NADPH + H+ (R02777, EC 1.1.1.133). Catalysed by dTDP-4-dehydrorhamnose reductase: rmlD (LPC_2535).

[CMP-Leg5Ac7Ac biosynthesis, UDP-BacNAc4NAc => CMP-Leg5Ac7Ac (module M01011, complete in this genome)]
1) UDP-N,N'-diacetylbacillosamine => 2,4-Diacetamido-2,4,6-trideoxy-D-mannopyranose. UDP-N,N'-diacetylbacillosamine + H2O <=> UDP + 2,4-Diacetamido-2,4,6-trideoxy-D-mannopyranose (R10187, EC 3.2.1.184). Catalysed by GDP/UDP-N,N'-diacetylbacillosamine 2-epimerase (hydrolysing): neuC (LPC_2539).
2) 2,4-Diacetamido-2,4,6-trideoxy-D-mannopyranose => N,N'-Diacetyllegionaminate. 2,4-Diacetamido-2,4,6-trideoxy-D-mannopyranose + Phosphoenolpyruvate + H2O <=> N,N'-Diacetyllegionaminate + Orthophosphate (R10304, EC 2.5.1.101). Catalysed by N,N'-diacetyllegionaminate synthase: neuB (LPC_2540).
3) N,N'-Diacetyllegionaminate => CMP-N,N'-diacetyllegionaminate. CTP + N,N'-Diacetyllegionaminate <=> CMP-N,N'-diacetyllegionaminate + Diphosphate (R10182, EC 2.7.7.82). Catalysed by CMP-N,N'-diacetyllegionaminic acid synthase: neuA (LPC_2541).

[GDP-DDmanHep biosynthesis, sedoheptulose-7P => GDP-DDmanHep (module M01028, partly present)]
1) Sedoheptulose 7-phosphate <=> D-glycero-alpha-D-manno-Heptose 7-phosphate (R09769, EC 5.3.1.28). Catalysed by D-sedoheptulose 7-phosphate isomerase: LPC_3308.
2) D-glycero-alpha-D-manno-Heptose 7-phosphate => D-glycero-alpha-D-manno-Heptose 1,7-bisphosphate. Reaction R09770. No gene is listed for this step.
3) D-glycero-alpha-D-manno-Heptose 1,7-bisphosphate => D-glycero-alpha-D-manno-Heptose 1-phosphate. D-glycero-alpha-D-manno-Heptose 1,7-bisphosphate + H2O <=> D-glycero-alpha-D-manno-Heptose 1-phosphate + Orthophosphate (R09771, EC 3.1.3.83). Catalysed by D-glycero-D-manno-heptose 1,7-bisphosphate phosphatase: hisB (LPC_1283).
4) D-glycero-alpha-D-manno-Heptose 1-phosphate => GDP-D-glycero-alpha-D-manno-heptose. Reaction R09772. No gene is listed for this step.

[Further reactions]
  Sedoheptulose 7-phosphate <=> D-glycero-beta-D-manno-Heptose 7-phosphate (R05645, EC 5.3.1.28). Catalysed by D-sedoheptulose 7-phosphate isomerase: LPC_3308.
  D-glycero-beta-D-manno-Heptose 1,7-bisphosphate => D-glycero-beta-D-manno-Heptose 1-phosphate. D-glycero-beta-D-manno-Heptose 1,7-bisphosphate + H2O <=> D-glycero-beta-D-manno-Heptose 1-phosphate + Orthophosphate (R05647, EC 3.1.3.82). Catalysed by D-glycero-D-manno-heptose 1,7-bisphosphate phosphatase: hisB.
  CDP-4-dehydro-6-deoxy-D-glucose => CDP-4-dehydro-3,6-dideoxy-D-glucose. CDP-4-dehydro-3,6-dideoxy-D-glucose + NAD+ + H2O <=> CDP-4-dehydro-6-deoxy-D-glucose + NADH + H+ (R03391, EC 1.17.1.1). Catalysed by CDP-4-dehydro-6-deoxyglucose reductase, E3: ubiB (LPC_3238).
  CDP-4-dehydro-6-deoxy-D-glucose => CDP-4-dehydro-3,6-dideoxy-D-glucose. CDP-4-dehydro-3,6-dideoxy-D-glucose + NADP+ + H2O <=> CDP-4-dehydro-6-deoxy-D-glucose + NADPH + H+ (R03392, EC 1.17.1.1). Catalysed by CDP-4-dehydro-6-deoxyglucose reductase, E3: ubiB.
  UDP-2-acetamido-2-deoxy-alpha-D-ribo-hex-3-uluronate => UDP-2-acetamido-3-amino-2,3-dideoxy-alpha-D-glucuronate. UDP-2-acetamido-2-deoxy-alpha-D-ribo-hex-3-uluronate + L-Glutamate <=> UDP-2-acetamido-3-amino-2,3-dideoxy-alpha-D-glucuronate + 2-Oxoglutarate (R10141, EC 2.6.1.98). Catalysed by UDP-2-acetamido-2-deoxy-ribo-hexuluronate aminotransferase: aminotransferase (LPC_0840).
  D-Mannose 1-phosphate <=> GDP-mannose. GTP + D-Mannose 1-phosphate <=> Diphosphate + GDP-mannose (R00885, EC 2.7.7.13). Catalysed by mannose-1-phosphate guanylyltransferase / mannose-6-phosphate isomerase: rfbA (LPC_3173).
  N-Acetyl-alpha-D-glucosamine 1-phosphate => UDP-N-acetyl-alpha-D-glucosamine. UTP + N-Acetyl-alpha-D-glucosamine 1-phosphate <=> Diphosphate + UDP-N-acetyl-alpha-D-glucosamine (R00416, EC 2.7.7.23). Catalysed by bifunctional UDP-N-acetylglucosamine pyrophosphorylase / glucosamine-1-phosphate N-acetyltransferase: glmU (LPC_3161).

[Modules complete in this genome]
  CMP-KDO biosynthesis, ribulose-5P => CMP-KDO (M00063)
  dTDP-L-Rha biosynthesis, Glc-1P => dTDP-L-Rha (M00793)
  CMP-Leg5Ac7Ac biosynthesis, UDP-BacNAc4NAc => CMP-Leg5Ac7Ac (M01011)
